Selenocysteinyl-tRNA(Sec) biosynthesis in Pilibacter termitis

Class: Aminoacyl-tRNA biosynthesis. Proteins placed by automatic annotation (unreviewed entries).

Sub-pathway: L-seryl-tRNA(Sec) from L-serine and tRNA(Sec)
Step 1 of 1: serine--tRNA ligase (EC 6.1.1.11). Genes: serS (SAMN02745116_01289, A0A1T4N1Z5)
  tRNA(Sec) + L-serine + ATP = L-seryl-tRNA(Sec) + AMP + diphosphate + H(+) [RHEA:42580]
  tRNA(Ser) + L-serine + ATP = L-seryl-tRNA(Ser) + AMP + diphosphate + H(+) [RHEA:12292]
